Organism: Streptomyces pristinaespiralis ATCC 25486. Proteins placed by automatic annotation (unreviewed entries).

Sub-pathway: heme O from protoheme
Step 1 of 1: heme o synthase (EC 2.5.1.141). Genes: ctaB (SSDG_03828, B5HF41)
  heme b + (2E,6E)-farnesyl diphosphate + H2O = Fe(II)-heme o + diphosphate [RHEA:28070]

Pathway: heme O biosynthesis (porphyrin-containing compound metabolism) in Streptomyces pristinaespiralis ATCC 25486.
